Organism: Fusarium austroafricanum. Proteins placed by automatic annotation (unreviewed entries).

Member: ribonucleoside-diphosphate reductase (EC 1.17.4.1). Genes: F53441_13268 (A0A8H4NLK1)
  a 2'-deoxyribonucleoside 5'-diphosphate + [thioredoxin]-disulfide + H2O = a ribonucleoside 5'-diphosphate + [thioredoxin]-dithiol [RHEA:23252]

Pathway: DNA replication (genetic information processing) in Fusarium austroafricanum.
